One subsystem of AGORA2 Escherichia hermannii NBRC 105704, a genome-scale metabolic model of Escherichia hermannii NBRC 105704, version 2.01: 4 reactions and 4 genes.

1. Adenine Phosphoribosyltransferase, EC 2.4.2.7, 2.4.2.8
   Adenine + 5-Phospho-alpha-D-ribose 1-diphosphate → AMP + Diphosphate  (cytosol)
   Genes: g.24323.CDS.3736

2. Guanine Phosphoribosyltransferase, EC 2.4.2.22, 2.4.2.7, 2.4.2.8
   Guanine + 5-Phospho-alpha-D-ribose 1-diphosphate → GMP + Diphosphate  (cytosol)
   Genes: g.24323.CDS.2457 or g.24323.CDS.4162

3. Hypoxanthine Phosphoribosyltransferase (Hypoxanthine), EC 2.4.2.8
   Hypoxanthine + 5-Phospho-alpha-D-ribose 1-diphosphate → IMP + Diphosphate  (cytosol)
   Genes: g.24323.CDS.2457

4. uracil phosphoribosyltransferase, EC 2.4.2.9
   5-Phospho-alpha-D-ribose 1-diphosphate + uracil → Diphosphate + UMP  (cytosol)
   Genes: unknown gene and g.24323.CDS.164

Genes: g.24323.CDS.3736, g.24323.CDS.2457, g.24323.CDS.4162, g.24323.CDS.164

Subsystem: Nucleotide salvage pathway